EMBL GEMs Lysinibacillus manganicus DSM 26584: Amino acids and related molecules
Organism: Lysinibacillus manganicus DSM 26584
22 reactions and 19 genes.
The model file names no subsystems; reactions are grouped by the subsystem or pathway that their identifiers have in BiGG, VMH, KEGG or MetaCyc, so a group may be only a fragment of its pathway.

1. Acetylornithine deacetylase, EC 3.5.1.14, 3.5.1.16
   N2-Acetyl-L-ornithine + H2O => Acetate + L Ornithine  (cytosol)

2. N6 acetyl LL 2 6 diaminoheptanedioate amidohydrolase
   H2O + N6 Acetyl LL 2 6 diaminopimelate <=> LL-2,6-Diaminoheptanedioate + Acetate  (cytosol)
   Genes: WP_036181932.1

3. Ornithine carbamoyltransferase, EC 2.1.3.3
   Carbamoyl phosphate + L Ornithine <=> L-Citrulline + H+ + Phosphate  (cytosol)
   Genes: WP_036186071.1

4. Ornithine transaminase, EC 2.6.1.13
   2-Oxoglutarate + L Ornithine => L-Glutamate + L-Glutamate 5-semialdehyde  (cytosol)
   Genes: WP_036184155.1

5. Acetyl L L diaminopimelate aminotransferase
   L-Glutamate + N Acetyl L 2 amino 6 oxopimelate => 2-Oxoglutarate + N6 Acetyl LL 2 6 diaminopimelate  (cytosol)
   Genes: WP_036189786.1

6. Histidinol phosphate transaminase, EC 2.6.1.9
   L-Glutamate + 3-(Imidazol-4-yl)-2-oxopropyl phosphate => 2-Oxoglutarate + H+ + L-Histidinol phosphate  (cytosol)
   Genes: WP_036182816.1 or WP_036183765.1

7. Ornithine transacetylase, EC 2.3.1.35
   N2-Acetyl-L-ornithine + L-Glutamate <=> N-Acetyl-L-glutamate + L Ornithine  (cytosol)
   Genes: WP_036188222.1

8. Tetrahydrodipicolinate acetyltransferase, EC 2.3.1.-, 2.3.1.89
   Acetyl-CoA + H2O + 2,3,4,5-Tetrahydrodipicolinate => CoA + N Acetyl L 2 amino 6 oxopimelate  (cytosol)
   Genes: WP_036181935.1

9. Arginase, EC 3.5.3.1
   L-Arginine + H2O => Urea + L Ornithine  (cytosol)
   Genes: WP_036187613.1

10. D alanyl aminopeptidase, EC 3.4.13.22
   D-Alanyl-D-alanine + H2O => 2 D-Alanine  (extracellular space)
   Genes: WP_036185914.1

11. Dihydroxy acid dehydratase  2 3 dihydroxy 3 methylpentanoate
   (R)-2,3-Dihydroxy-3-methylpentanoate => H2O + R 2 Oxo 3 methylpentanoate  (cytosol)
   Genes: WP_036185408.1

12. Isoleucine dehydrogenase, EC 1.4.1.20, 1.4.1.9
   H2O + L-Isoleucine + NAD+ <=> H+ + NADH + Ammonium + R 2 Oxo 3 methylpentanoate  (cytosol)
   Genes: WP_036186714.1

13. Imidazole glycerol 3 phosphate synthase, EC 2.4.2.-, 4.1.3.-, 4.3.2.
   L-Glutamine + 5-[(5-phospho-1-deoxyribulos-1-ylamino)methylideneamino]-1-(5-phosphoribosyl)imidazole-4-carboxamide => 5-Amino-1-(5-Phospho-D-ribosyl)imidazole-4-carboxamide + D-erythro-1-(Imidazol-4-yl)glycerol 3-phosphate + L-Glutamate + 2 H+  (cytosol)
   Genes: WP_036182818.1

14. Imidazoleglycerol phosphate dehydratase, EC 4.2.1.19
   D-erythro-1-(Imidazol-4-yl)glycerol 3-phosphate + H+ => H2O + 3-(Imidazol-4-yl)-2-oxopropyl phosphate  (cytosol)
   Genes: WP_036182814.1

15. Methylmalonate semialdehyde dehydrogenase  acylating
   CoA + NAD+ + S Methylmalonate semialdehyde => CO2 + NADH + Propanoyl-CoA  (cytosol)

16. Phosphoribosyl AMP cyclohydrolase, EC 3.5.4.19
   H+ + H2O + 1-(5-Phosphoribosyl)-AMP => 1-(5-Phosphoribosyl)-5-[(5-phosphoribosylamino)methylideneamino]imidazole-4-carboxamide  (cytosol)
   Genes: WP_036182820.1

17. O succinylhomoserine lyase  methanethiol, EC 4.2.99.9
   O-Succinyl-L-homoserine + Methanethiol => H+ + L-Methionine + Succinate  (cytosol)
   Genes: WP_036187872.1

18. L methionine R oxide  H2O2
   Hydrogen peroxide + L-Methionine => H2O + L methionine R oxide  (cytosol)
   Genes: WP_036185664.1

19. L methionine R oxide reductase  trdrd
   Reduced thioredoxin + L methionine R oxide => H2O + L-Methionine + Oxidized thioredoxin  (cytosol)
   Genes: WP_036185664.1

20. L methionine S oxide reductase  H2O2
   Hydrogen peroxide + L-Methionine => H2O + L Methionine S oxide  (cytosol)
   Genes: WP_036185667.1

21. L methionine S oxide reductase  trdrd, EC 1.8.4.13, 1.8.4.14
   Reduced thioredoxin + L Methionine S oxide => H2O + L-Methionine + Oxidized thioredoxin  (cytosol)
   Genes: WP_036185667.1

22. Tryptophanase  L cysteine, EC 4.4.1.1, 4.4.1.28, 4.4.1.8
   L-Cysteine + H2O => H+ + Hydrogen sulfide + Ammonium + Pyruvate  (cytosol)
   Genes: WP_036184693.1

Genes: WP_036181932.1, WP_036181935.1, WP_036189786.1, WP_036187613.1, WP_036185914.1, WP_036185408.1, WP_036182816.1, WP_036183765.1, WP_036182818.1, WP_036182814.1, WP_036186714.1, WP_036185664.1, WP_036185667.1, WP_036186071.1, WP_036184155.1, WP_036188222.1, WP_036182820.1, WP_036187872.1, WP_036184693.1